Organism: Trinickia symbiotica. Proteins placed by automatic annotation (unreviewed entries).

Sub-pathway: L-homocysteine from S-adenosyl-L-homocysteine
Step 1 of 1: adenosylhomocysteinase (EC 3.13.2.1). Genes: ahcY (C0Z20_07070, A0A2N7X7G4)
  S-adenosyl-L-homocysteine + H2O = L-homocysteine + adenosine [RHEA:21708]

Pathway: L-homocysteine biosynthesis (amino-acid biosynthesis) in Trinickia symbiotica.
